ABC transporters - Cylindrospermum stagnale
KEGG pathway csg02010
Organism: Cylindrospermum stagnale (Prokaryotes > Bacteria > Cyanobacteriota > Cylindrospermum)
Projected from a reference pathway through KEGG orthologs, so not all of it need apply to this organism.
Class: Environmental Information Processing > Membrane transport

Interactions and regulation (reference wiring, genes placed by orthology)
Sulfate/Thiosulfate is linked to the complex of Cylst_2519 [cysA]/Cylst_2711 [cysA] + Cylst_0551 [cysW] + Cylst_0552 [cysU] (relation type not given).
Nitrate/Nitrite/Cyanate is linked to Cylst_2235 [nrtB] (relation type not given).

Genes
Cylst_0553: sulfate/thiosulfate-binding protein [K23163]
Cylst_3250: sulfate/thiosulfate-binding protein [K23163]
Cylst_4281: sulfate/thiosulfate-binding protein [K23163]
Cylst_0552: sulfate ABC transporter, permease protein CysT [K02046]
Cylst_0551: sulfate ABC transporter, permease protein CysW [K02047]
Cylst_2519: sulfate ABC transporter, ATP-binding protein [K02045; EC 7.3.2.3]
Cylst_2711: sulfate ABC transporter, ATP-binding protein [K02045; EC 7.3.2.3]
Cylst_2235: nitrate ABC transporter, permease protein [K15577]
Cylst_2233: nitrate transport ATP-binding subunits
